Gut microbiome atlas model msp_0765: Sulfur metabolism
Organism: unclassified Prevotellaceae (metagenomic species pangenome msp_0765)
3 reactions.
The model file names no subsystems; reactions are grouped by the subsystem or pathway that their identifiers have in BiGG, VMH, KEGG or MetaCyc, so a group may be only a fragment of its pathway.

reaction | equation | compartment | EC | gene rule | PMID
rxn00360: 3'-Phospho-5'-adenylyl sulfate 3'(2')-phosphohydrolase | H2O + 3-phosphoadenylylsulfate -> Phosphate + H+ + APS | cytosol | 3.1.3.7 | - | -
rxn00565: Sulfur:oxygen oxidoreductase | H2O + O2 + S -> H+ + Sulfite | cytosol | 1.13.11.18 | - | -
rxn00623: hydrogen-sulfide:NADP+ oxidoreductase | 3 NADPH + 4 H+ + Sulfite -> 3 H2O + 3 NADP + H2S | cytosol | 1.8.1.2, 1.8.2.2 | - | -